A KEGG organism pathway
Organism: Neisseria dumasiana (Prokaryotes > Bacteria > Betaproteobacteria > Neisseria)
Projected from a reference pathway through KEGG orthologs, so not all of it need apply to this organism.

Reactions:
* Succinate semialdehyde => Succinate. Succinate semialdehyde + NAD+ + H2O <=> Succinate + NADH + H+ (R00713, EC 1.2.1.16, 1.2.1.24). Catalysed by succinate-semialdehyde dehydrogenase / glutarate-semialdehyde dehydrogenase: LVJ88_02365; succinate-semialdehyde dehydrogenase: LVJ88_08865.
* Succinate semialdehyde => Succinate. Succinate semialdehyde + NADP+ + H2O <=> Succinate + NADPH + H+ (R00714, EC 1.2.1.16, 1.2.1.79). Catalysed by succinate-semialdehyde dehydrogenase / glutarate-semialdehyde dehydrogenase: LVJ88_02365; succinate-semialdehyde dehydrogenase: LVJ88_08865.
* L-Glutamate <=> Ammonia + 2-Oxoglutarate. L-Glutamate + NADP+ + H2O <=> 2-Oxoglutarate + Ammonia + NADPH + H+ (R00248, EC 1.4.1.4). Catalysed by glutamate dehydrogenase (NADP+): gdhA (LVJ88_01470).
* L-Glutamate => L-Glutamine. ATP + L-Glutamate + Ammonia <=> ADP + Orthophosphate + L-Glutamine (R00253, EC 6.3.1.2). Catalysed by glutamine synthetase: glnA (LVJ88_10885).
* L-Glutamine => Ammonia + L-Glutamate. L-Glutamine + H2O <=> L-Glutamate + Ammonia (R00256, EC 6.3.5.5). Catalysed by carbamoyl-phosphate synthase large subunit: carB (LVJ88_00110), LVJ88_11260; carbamoyl-phosphate synthase small subunit: carA (LVJ88_11760).
* L-Glutamine => Carbamoyl phosphate. 2 ATP + L-Glutamine + HCO3- + H2O <=> 2 ADP + Orthophosphate + L-Glutamate + Carbamoyl phosphate (R00575, EC 6.3.5.5). Catalysed by carbamoyl-phosphate synthase large subunit: carB, LVJ88_11260; carbamoyl-phosphate synthase small subunit: carA.
* L-Glutamine => D-Glucosamine 6-phosphate. L-Glutamine + D-Fructose 6-phosphate <=> L-Glutamate + D-Glucosamine 6-phosphate (R00768, EC 2.6.1.16). Catalysed by glutamine---fructose-6-phosphate transaminase (isomerizing): glmS (LVJ88_00200).
* L-Glutamine => 5-Phosphoribosylamine. 5-Phosphoribosylamine + Diphosphate + L-Glutamate <=> L-Glutamine + 5-Phospho-alpha-D-ribose 1-diphosphate + H2O (R01072, EC 2.4.2.14). Catalysed by amidophosphoribosyltransferase: purF (LVJ88_05005).
* (S)-1-Pyrroline-5-carboxylate <=> L-Glutamate. (S)-1-Pyrroline-5-carboxylate + NAD+ + 2 H2O <=> L-Glutamate + NADH + H+ (R00707, EC 1.2.1.88). Catalysed by RHH-type transcriptional regulator, proline utilization regulon repressor / proline dehydrogenase / delta 1-pyrroline-5-carboxylate dehydrogenase: putA (LVJ88_08500).
* (S)-1-Pyrroline-5-carboxylate <=> L-Glutamate. (S)-1-Pyrroline-5-carboxylate + NADP+ + 2 H2O <=> L-Glutamate + NADPH + H+ (R00708, EC 1.2.1.88). Catalysed by RHH-type transcriptional regulator, proline utilization regulon repressor / proline dehydrogenase / delta 1-pyrroline-5-carboxylate dehydrogenase: putA.
* L-Aspartate <=> Oxaloacetate. L-Aspartate + 2-Oxoglutarate <=> Oxaloacetate + L-Glutamate (R00355, EC 2.6.1.1). Catalysed by aspartate aminotransferase: LVJ88_05090.
* L-Asparagine => L-Aspartate. L-Asparagine + H2O <=> L-Aspartate + Ammonia (R00485, EC 3.5.1.1). Catalysed by L-asparaginase: LVJ88_05280.
* L-Aspartate => N6-(1,2-Dicarboxyethyl)-AMP. GTP + IMP + L-Aspartate <=> GDP + Orthophosphate + N6-(1,2-Dicarboxyethyl)-AMP (R01135, EC 6.3.4.4). Catalysed by adenylosuccinate synthase: LVJ88_08770.
* N6-(1,2-Dicarboxyethyl)-AMP => Fumarate. N6-(1,2-Dicarboxyethyl)-AMP <=> Fumarate + AMP (R01083, EC 4.3.2.2). Catalysed by adenylosuccinate lyase: purB (LVJ88_11430).
* L-Aspartate => N-Carbamoyl-L-aspartate. Carbamoyl phosphate + L-Aspartate <=> Orthophosphate + N-Carbamoyl-L-aspartate (R01397, EC 2.1.3.2). Catalysed by aspartate carbamoyltransferase catalytic subunit: pyrB (LVJ88_10395); aspartate carbamoyltransferase regulatory subunit: pyrI (LVJ88_10400).
* L-Aspartate => N-(L-Arginino)succinate. ATP + L-Citrulline + L-Aspartate <=> AMP + Diphosphate + N-(L-Arginino)succinate (R01954, EC 6.3.4.5). Catalysed by argininosuccinate synthase: argG (LVJ88_05755).
* N-(L-Arginino)succinate => Fumarate. N-(L-Arginino)succinate <=> Fumarate + L-Arginine (R01086, EC 4.3.2.1). Catalysed by argininosuccinate lyase: argH (LVJ88_03945).

Name of this pathway: Alanine, aspartate and glutamate metabolism - Neisseria dumasiana
KEGG pathway ndu00250
Class: Metabolism > Amino acid metabolism
